tRNA modification in Chlamydia trachomatis DUW-3CX

Genome GCF_000008725.1 (Chlamydiota); 23 of 67 orthologous groups present.

- DusA, tRNA-dihydrouridine synthase (COG0042; EC 1.3.1.91): CT_644 (NP_220162.1, 334 aa)
  (1) 5,6-dihydrouridine(20) in tRNA + NADP(+) = uridine(20) in tRNA + NADPH + H(+). (2) 5,6-dihydrouridine(20) in tRNA + NAD(+) = uridine(20) in tRNA + NADH + H(+)
- MiaA, tRNA A37 N6-isopentenylltransferase MiaA (COG0324; EC 2.5.1.75): CT_766 (NP_220285.1, 339 aa)
  adenosine(37) in tRNA + dimethylallyl diphosphate = N(6)-dimethylallyladenosine(37) in tRNA + diphosphate
- TsaB, tRNA A37 threonylcarbamoyladenosine modification protein TsaB (COG1214): CT_343 (NP_219850.1, 210 aa)
- TsaC, tRNA A37 threonylcarbamoyladenosine synthetase subunit TsaC/SUA5/YrdC (COG0009; EC 2.7.7.87): CT_137 (NP_219640.1, 281 aa)
  L-threonine + hydrogencarbonate + ATP = L-threonylcarbamoyladenylate + diphosphate + H2O
- TsaD, tRNA A37 threonylcarbamoyltransferase TsaD (COG0533; EC 2.3.1.234): CT_197 (NP_219701.1, 338 aa)
  L-threonylcarbamoyladenylate + adenosine(37) in tRNA = N(6)-L-threonylcarbamoyladenosine(37) in tRNA + AMP + H(+)
- TsaE, tRNA A37 threonylcarbamoyladenosine biosynthesis protein TsaE (COG0802): CT_537 (NP_220052.1, 157 aa)
- TrmB, tRNA G46 N7-methylase TrmB (COG0220; EC 2.1.1.33): CT_829 (NP_220350.3, 187 aa)
  guanosine(46) in tRNA + S-adenosyl-L-methionine = N(7)-methylguanosine(46) in tRNA + S-adenosyl-L-homocysteine
- TrmD, tRNA G37 N-methylase TrmD (COG0336; EC 2.1.1.228): CT_027 (NP_219529.1, 352 aa)
  guanosine(37) in tRNA + S-adenosyl-L-methionine = N(1)-methylguanosine(37) in tRNA + S-adenosyl-L-homocysteine + H(+)
- MnmA, tRNA U34 2-thiouridine synthase MnmA/TrmU, contains the PP-loop ATPase domain (COG0482; EC 2.8.1.13): CT_287 (NP_219792.1, 358 aa)
  S-sulfanyl-L-cysteinyl-[protein] + uridine(34) in tRNA + AH2 + ATP = 2-thiouridine(34) in tRNA + L-cysteinyl-[protein] + A + AMP + diphosphate + H(+)
- MnmE, tRNA U34 5-carboxymethylaminomethyl modifying GTPase MnmE/TrmE (COG0486): CT_698 (NP_220217.1, 444 aa)
- MnmG, tRNA U34 5-carboxymethylaminomethyl modifying enzyme MnmG/GidA (COG0445): CT_498 (NP_220013.1, 610 aa)
- PcnB, tRNA nucleotidyltransferase/poly(A) polymerase (COG0617; EC 2.7.7.72): CT_410 (NP_219920.1, 425 aa), CT_704 (NP_220223.1, 410 aa)
  a tRNA precursor + 2 CTP + ATP = a tRNA with a 3' CCA end + 3 diphosphate
- SpoU, tRNA G18 (ribose-2'-O)-methylase SpoU (COG0566; EC 2.1.1.34): CT_403 (NP_219913.1, 269 aa)
  guanosine(18) in tRNA + S-adenosyl-L-methionine = 2'-O-methylguanosine(18) in tRNA + S-adenosyl-L-homocysteine + H(+)
- TadA, tRNA(Arg) A34 adenosine deaminase TadA (COG0590; EC 3.5.4.33): CT_844 (NP_220365.1, 163 aa)
  adenosine(34) in tRNA + H2O + H(+) = inosine(34) in tRNA + NH4(+)
- RluF, tRNA(Tyr)-35 pseudouridylate synthase RluF (COG1187): CT_723 (NP_220242.1, 241 aa)
- Tgt, Queuine/archaeosine tRNA-ribosyltransferase (COG0343; EC 2.4.2.29): CT_193 (NP_219697.1, 372 aa)
  7-aminomethyl-7-carbaguanine + guanosine(34) in tRNA = 7-aminomethyl-7-carbaguanosine(34) in tRNA + guanine
- TilS, tRNA(Ile)-lysidine synthase TilS/MesJ or tRNA-C32 2-thiocytidine synthase TtcA (COG0037; EC 6.3.4.19;EC 2.8.1.-): CT_217 (NP_219721.1, 234 aa), CT_840 (NP_220361.1, 321 aa)
  cytidine(34) in tRNA(Ile2) + L-lysine + ATP = lysidine(34) in tRNA(Ile2) + AMP + diphosphate + H(+)
- Trm4, tRNA-C34 or C48 C5-methylase Trm4/Trm9 (COG0144; EC:2.1.1.229;EC 2.1.1.-): CT_553 (NP_220068.1, 325 aa)
  5-(carboxymethyl)uridine(34) in tRNA + S-adenosyl-L-methionine = 5-(2-methoxy-2-oxoethyl)uridine(34) in tRNA + S-adenosyl-L-homocysteine
- TrmA, tRNA/tmRNA/rRNA uracil-C5-methylase, TrmA/RlmC/RlmD family (COG2265; EC 2.1.1.35;EC 2.1.1.189;EC 2.1.1.190): CT_742 (NP_220261.1, 396 aa)
  uridine(54) in tRNA + S-adenosyl-L-methionine = 5-methyluridine(54) in tRNA + S-adenosyl-L-homocysteine + H(+); uridine(747) in 23S rRNA + S-adenosyl-L-methionine = 5-methyluridine(747) in 23S rRNA + S-adenosyl-L-homocysteine + H(+); uridine(1939) in 23S rRNA + S-adenosyl-L-methionine = 5-methyluridine(1939) in 23S rRNA + S-adenosyl-L-homocysteine + H(+)
- TapT, tRNA-U47 aminocarboxypropyltransferase TapT (COG1187; EC:2.5.1.25): CT_723 (NP_220242.1, 241 aa)
  a uridine in tRNA + S-adenosyl-L-methionine = a 3-[(3S)-3-amino-3-carboxypropyl]uridine in tRNA + S-methyl-5'-thioadenosine + H(+)
- TrmL, tRNA(Leu) C34 or U34 (ribose-2'-O)-methylase TrmL, contains SPOUT domain (COG0219; EC 2.1.1.207): CT_540 (NP_220055.1, 151 aa)
  (1) cytidine(34) in tRNA + S-adenosyl-L-methionine = 2'-O-methylcytidine(34) in tRNA + S-adenosyl-L-homocysteine + H(+). (2) 5-carboxymethylaminomethyluridine(34) in tRNA(Leu) + S-adenosyl-L-methionine = 5-carboxymethylaminomethyl-2'-O-methyluridine(34) in tRNA(Leu) + S-adenosyl-L-homocysteine + H(+)
- TruA, tRNA-U38,U39,U40 pseudouridine synthase TruA (COG0101; EC 5.4.99.12): CT_463 (NP_219976.1, 267 aa)
  uridine(38/39/40) in tRNA = pseudouridine(38/39/40) in tRNA
- TruB, tRNA-U55 pseudouridine synthase TruB (COG0130; EC 5.4.99.25): CT_094 (NP_219597.1, 241 aa)
  uridine(55) in tRNA = pseudouridine(55) in tRNA
Not found in this genome: MiaB (COG0621), MiaE (COG4445), TcdA (COG1179), Bud32 (COG3642), Pcc1 (COG2892), Trm11 (COG1041), MnmC (COG4121), QueA (COG0809), QueC (COG0603), QueD (COG0720), QueE (COG0602), QueFC (COG0780), QueG (COG1600), CCA1 (COG1746), Cgi121 (COG1617), Gcd14 (COG2519), Pus10 (COG1258), SEN2 (COG1676), SelU (COG2603), Tan1 (COG1818), Thg1 (COG4021), TiaS (COG1571), TmcA (COG1444), TmcAL (COG1323), Trl1 (COG5324), Trm5 (COG2520), Trm7 (COG0293), TrmFO (COG1206), TrmJ (COG0565), Dcm (COG0270), CmoB (COG0500), CmoM (COG2227), TrmK (COG2384), TrmN6 (COG4123), TrmO (COG1720), TrmR (COG4122), TrmY (COG1901), Trm1 (COG1867), Trm10 (COG2419), Trm14 (COG0116), TruD (COG0585), Tyw1 (COG0731), Tyw3 (COG1590),  (COG2117)
